# beta-Lactam resistance - Gemella sp. oral taxon 928
KEGG pathway got01501
Organism: Gemella sp. oral taxon 928 (Prokaryotes > Bacteria > Bacilli > Gemella)
The steps and any description are KEGG's general ones. This genome's genes are matched to them by orthology.
Class: Human Diseases > Drug resistance: antimicrobial

The beta-lactam antibiotics are the most widely used group of antibiotics, which exert their effect by interfering with the structural crosslinking of peptidoglycans in bacterial cell walls. Over the past decades, a rapid increase in the number of beta-lactam-resistant clinical isolates is observed. Bacterial resistance to beta-lactam antibiotics can be achieved by any of the following strategies: producing inactivating enzymes called beta-lactamases, altering the beta-lactam targets of penicillin-binding proteins (PBPs), reducing transport of beta-lactams into the periplasmic space via changes in porins, and using the mechanisms for exclusion of beta-lactams by way of efflux pumps. Resistance may result from intrinsic properties of organisms, through gene mutations, and through plasmid- and transposon-specified genes.

## Interactions and regulation (reference wiring, genes placed by orthology)
* Key: -> activation, -| inhibition, => induced expression, =| repressed expression, --- binding, -+- dissociation, ..> indirect effect, -/- lost interaction, ... state change.
* beta-Lactam antibiotics -| AXE85_03550 [pbpA]; AXE85_03135 [mrcA]/AXE85_08010 [mrcA]; AXE85_01265 [pbp1b]

## Genes
* AXE85_03550: penicillin-binding protein [K12552; EC 3.4.-.-]
* AXE85_03135: penicillin-binding protein [K05366; EC 2.4.99.28, 3.4.16.4]
* AXE85_08010: penicillin-binding protein [K05366; EC 2.4.99.28, 3.4.16.4]
* AXE85_01265: penicillin-binding protein [K03693]
